Organism: Thermostaphylospora chromogena. Proteins placed by automatic annotation (unreviewed entries).

Sub-pathway: IMP from hypoxanthine
Step 1 of 1: hypoxanthine phosphoribosyltransferase (EC 2.4.2.8). Genes: SAMN04489764_1312 (A0A1H1C7D2)
  IMP + diphosphate = hypoxanthine + 5-phospho-alpha-D-ribose 1-diphosphate [RHEA:17973]
  GMP + diphosphate = guanine + 5-phospho-alpha-D-ribose 1-diphosphate [RHEA:25424]

Pathway: IMP biosynthesis via salvage pathway (purine metabolism) in Thermostaphylospora chromogena.
